7,8-dihydroneopterin triphosphate biosynthesis in Salibacterium qingdaonense

Class: Cofactor biosynthesis. Proteins placed by automatic annotation (unreviewed entries).

Sub-pathway: 7,8-dihydroneopterin triphosphate from GTP
Step 1 of 1: GTP cyclohydrolase I (EC 3.5.4.16). Genes: folE (SAMN04488054_11032, A0A1I4M4C8), SAMN04488054_1572 (A0A1I4R1D7)
  GTP + H2O = 7,8-dihydroneopterin 3'-triphosphate + formate + H(+) [RHEA:17473]
